# Flagellar assembly - Microbacterium oleivorans
KEGG pathway moo02040
Organism: Microbacterium oleivorans (Prokaryotes > Bacteria > Actinomycetota > Microbacterium)
Projected from a reference pathway through KEGG orthologs, so not all of it need apply to this organism.
Class: Cellular Processes > Cell motility

## Genes
- BWL13_00693: putative amino-acid ABC transporter-binding protein [K02424]
- sigA (BWL13_01325): RNA polymerase sigma factor SigA [K03086]
